Organism: Polymorphospora rubra NBRC 101157, genome GCF_018324255.1 (Actinomycetota); 6 of 8 orthologous groups of one pathway present.

- PlsC, 1-acyl-sn-glycerol-3-phosphate acyltransferase (COG0204; EC 2.3.1.51): Prubr_RS02165 (WP_212821086.1, 250 aa), Prubr_RS04165 (WP_212821834.1, 226 aa), Prubr_RS15525 (WP_212826078.1, 310 aa), Prubr_RS17600 (WP_212826785.1, 340 aa), Prubr_RS17790 (WP_212826844.1, 244 aa), Prubr_RS19275 (WP_212816345.1, 239 aa), Prubr_RS28195 (WP_212817915.1, 270 aa), Prubr_RS29845 (WP_212818190.1, 258 aa)
- CdsA, CDP-diglyceride synthetase (COG0575; EC 2.7.7.41): Prubr_RS19570 (WP_212816385.1, 395 aa)
- Cls, Phosphatidylserine/phosphatidylglycerophosphate/cardiolipin synthase (COG1502; EC 2.7.8.8): Prubr_RS08810 (WP_212823606.1, 516 aa)
- Psd, Phosphatidylserine decarboxylase (COG0688; EC 4.1.1.65): Prubr_RS07345 (WP_212822833.1, 417 aa)
- PgsA, Phosphatidylglycerophosphate synthase (COG0558; EC 2.7.8.5): Prubr_RS02040 (WP_212821032.1, 229 aa), Prubr_RS09775 (WP_246568896.1, 650 aa), Prubr_RS19960 (WP_212816455.1, 199 aa), Prubr_RS23755 (WP_212817087.1, 211 aa), Prubr_RS29190 (WP_212818093.1, 198 aa)
- PgpB, Membrane-associated phospholipid phosphatase (COG0671; EC 3.1.3.27): Prubr_RS22340 (WP_246567496.1, 498 aa), Prubr_RS35505 (WP_212820002.1, 309 aa)
Not found in this genome: PlsB (COG2937), PgpA (COG1267)

Pathway or system: Phospholipid biosynthesis.
